One subsystem of Gut microbiome atlas model msp_1385, a genome-scale metabolic model of unclassified Blautia (metagenomic species pangenome msp_1385): 8 reactions.
The model file names no subsystems; reactions are grouped by the subsystem or pathway that their identifiers have in BiGG, VMH, KEGG or MetaCyc, so a group may be only a fragment of its pathway.

- ATP + D-Ribulose -> ADP + D-Ribulose5-phosphate in the cytosol. ATP:D-ribulose 5-phosphotransferase (EC 2.7.1.16, 2.7.1.47), no gene assigned.
- ATP + D-Lyxulose -> ADP + D-Xylulose5-phosphate in the cytosol. ATP:D-xylulose 5-phosphotransferase (EC 2.7.1.17), no gene assigned.
- L-Arabinose <-> L-Ribulose in the cytosol. L-Arabinose ketol-isomerase (EC 5.3.1.4), no gene assigned.
- ATP + L-Ribulose -> ADP + L-ribulose-5-phosphate in the cytosol. ATP:L-ribulose 5-phosphotransferase (EC 2.7.1.16), no gene assigned.
- D-Lyxulose <-> D-Lyxose in the cytosol. D-Lyxose ketol-isomerase (EC 5.3.1.15), no gene assigned.
- ATP + L-Lyxulose <-> ADP + L-Xylulose 1-phosphate in the cytosol. ATP:L-rhamnulose 1-phosphotransferase (EC 2.7.1.5), no gene assigned.
- D-Galacturonate <-> D-Tagaturonate in the cytosol. D-Galacturonate ketol-isomerase (EC 5.3.1.12), no gene assigned.
- NAD + D-Altronate <-> NADH + H+ + D-Tagaturonate in the cytosol. D-Altronate:NAD+ 3-oxidoreductase (EC 1.1.1.58), no gene assigned.

Subsystem: Pentose and glucuronate interconversions